7-cyano-7-deazaguanine biosynthesis in Kushneria phyllosphaerae

Class: Purine metabolism. Proteins placed by automatic annotation (unreviewed entries).

Member: 6-carboxytetrahydropterin synthase (EC 4.1.2.50). Genes: KSP9073_01484 (A0A2R8CKS3), KSP9073_02724 (A0A2R8CP87)
  7,8-dihydroneopterin 3'-triphosphate + H2O = 6-carboxy-5,6,7,8-tetrahydropterin + triphosphate + acetaldehyde + 2 H(+) [RHEA:27966]
Member: 7-carboxy-7-deazaguanine synthase (EC 4.3.99.3). Genes: queE (KSP9073_02725, A0A2R8CP50)
  6-carboxy-5,6,7,8-tetrahydropterin + H(+) = 7-carboxy-7-carbaguanine + NH4(+) [RHEA:27974]
Member: 7-cyano-7-deazaguanine synthase (EC 6.3.4.20). Genes: queC_2 (KSP9073_02726, A0A2R8CP38)
  7-carboxy-7-carbaguanine + NH4(+) + 2 ATP = 7-cyano-7-carbaguanine + 2 AMP + 2 diphosphate + 2 H(+) [RHEA:27982]
